Menaquinone biosynthesis in Thermotalea metallivorans

Class: Quinol/quinone metabolism. Proteins placed by automatic annotation (unreviewed entries).

Other members. Genes: menA (AN619_03480, A0A140LBG9)
